A KEGG organism pathway
Organism: Arthrobacter oryzae (Prokaryotes > Bacteria > Actinomycetota > Arthrobacter)
The steps and any description are KEGG's general ones. This genome's genes are matched to them by orthology.

[Reaction sequence 1 (genes listed for only part of it)]
1) GTP => Formamidopyrimidine nucleoside triphosphate. GTP + H2O <=> Formamidopyrimidine nucleoside triphosphate (R00428, EC 3.5.4.16). Catalysed by GTP cyclohydrolase IA: folE (Q8Z05_08850).
2) Formamidopyrimidine nucleoside triphosphate => 2,5-Diaminopyrimidine nucleoside triphosphate. Formamidopyrimidine nucleoside triphosphate + H2O <=> 2,5-Diaminopyrimidine nucleoside triphosphate + Formate (R05046, EC 3.5.4.16). Catalysed by GTP cyclohydrolase IA: folE.
3) 2,5-Diaminopyrimidine nucleoside triphosphate <=> 2,5-Diamino-6-(5'-triphosphoryl-3',4'-trihydroxy-2'-oxopentyl)-amino-4-oxopyrimidine (R05048, EC 3.5.4.16). Catalysed by GTP cyclohydrolase IA: folE.
4) 2,5-Diamino-6-(5'-triphosphoryl-3',4'-trihydroxy-2'-oxopentyl)-amino-4-oxopyrimidine => 7,8-Dihydroneopterin 3'-triphosphate. 7,8-Dihydroneopterin 3'-triphosphate + H2O <=> 2,5-Diamino-6-(5'-triphosphoryl-3',4'-trihydroxy-2'-oxopentyl)-amino-4-oxopyrimidine (R04639, EC 3.5.4.16). Catalysed by GTP cyclohydrolase IA: folE.
5) 7,8-Dihydroneopterin 3'-triphosphate => Dihydroneopterin phosphate. Reaction R04638. No gene is listed for this step.
6) Dihydroneopterin phosphate => 7,8-Dihydroneopterin. Reaction R04621. No gene is listed for this step.
* Alternative to steps 5-6: 7,8-Dihydroneopterin 3'-triphosphate => 7,8-Dihydroneopterin. 7,8-Dihydroneopterin 3'-triphosphate + 3 H2O <=> 7,8-Dihydroneopterin + 3 Orthophosphate (R04620, EC 3.1.3.1). Catalysed by alkaline phosphatase D: Q8Z05_04760, Q8Z05_13065, Q8Z05_13130.
7) 7,8-Dihydroneopterin => 6-(Hydroxymethyl)-7,8-dihydropterin. 7,8-Dihydroneopterin <=> Glycolaldehyde + 6-(Hydroxymethyl)-7,8-dihydropterin (R03504, EC 4.1.2.25). Catalysed by 7,8-dihydroneopterin aldolase/epimerase/oxygenase: folB (Q8Z05_08860).
8) 6-(Hydroxymethyl)-7,8-dihydropterin => 6-Hydroxymethyl-7,8-dihydropterin diphosphate. ATP + 6-(Hydroxymethyl)-7,8-dihydropterin <=> AMP + 6-Hydroxymethyl-7,8-dihydropterin diphosphate (R03503, EC 2.7.6.3). Catalysed by 2-amino-4-hydroxy-6-hydroxymethyldihydropteridine diphosphokinase: folK (Q8Z05_08865).
9) From the product of step 7: 6-(Hydroxymethyl)-7,8-dihydropterin => Dihydropteroate. 6-(Hydroxymethyl)-7,8-dihydropterin + 4-Aminobenzoate <=> Dihydropteroate + H2O (R03066, EC 2.5.1.15). Catalysed by dihydropteroate synthase: folP (Q8Z05_08855).
10) From the product of step 8: 6-Hydroxymethyl-7,8-dihydropterin diphosphate => Dihydropteroate. 6-Hydroxymethyl-7,8-dihydropterin diphosphate + 4-Aminobenzoate <=> Diphosphate + Dihydropteroate (R03067, EC 2.5.1.15). Catalysed by dihydropteroate synthase: folP.
11) Dihydropteroate => Dihydrofolate. ATP + Dihydropteroate + L-Glutamate <=> ADP + Orthophosphate + Dihydrofolate (R02237, EC 6.3.2.12, 6.3.2.17). Catalysed by dihydrofolate synthase / folylpolyglutamate synthase: Q8Z05_20125.
12) Dihydrofolate <=> Tetrahydrofolate. Tetrahydrofolate + NAD+ <=> Dihydrofolate + NADH + H+ (R00936, EC 1.5.1.3). Catalysed by dihydrofolate reductase: Q8Z05_01975. Alternatively: Tetrahydrofolate + NADP+ <=> Dihydrofolate + NADPH + H+ (R00939, EC 1.5.1.3). Catalysed by dihydrofolate reductase: Q8Z05_01975.

[Reaction sequence 2 (genes listed for only part of it)]
1) GTP => (8S)-3',8-Cyclo-7,8-dihydroguanosine 5'-triphosphate. GTP + S-Adenosyl-L-methionine + Reduced acceptor <=> (8S)-3',8-Cyclo-7,8-dihydroguanosine 5'-triphosphate + 5'-Deoxyadenosine + L-Methionine + Acceptor (R09394, EC 4.1.99.22). Catalysed by GTP 3',8-cyclase: moaA (Q8Z05_14975).
2) (8S)-3',8-Cyclo-7,8-dihydroguanosine 5'-triphosphate => Precursor Z. (8S)-3',8-Cyclo-7,8-dihydroguanosine 5'-triphosphate + H2O <=> Precursor Z + Diphosphate (R11372, EC 4.6.1.17). Catalysed by cyclic pyranopterin monophosphate synthase: moaC (Q8Z05_14990).
3) Precursor Z => Molybdopterin. Precursor Z + 2 Thiocarboxy-[sulfur-carrier protein] <=> Molybdopterin + 2 Sulfur-carrier protein (R09395, EC 2.8.1.12). Catalysed by molybdopterin synthase catalytic subunit: Q8Z05_15000.
4) Molybdopterin => Adenylated molybdopterin. Reaction R09726. No gene is listed for this step.
5) Adenylated molybdopterin => Molybdoenzyme molybdenum cofactor. Adenylated molybdopterin + Molybdate <=> Molybdoenzyme molybdenum cofactor + AMP + H2O (R09735, EC 2.10.1.1). Catalysed by molybdopterin molybdotransferase: Q8Z05_11975, Q8Z05_14985, Q8Z05_05580.

[Further reactions]
* GTP => 2,5-Diamino-6-(5-phospho-D-ribosylamino)pyrimidin-4(3H)-one. GTP + 4 H2O <=> Formate + 2,5-Diamino-6-(5-phospho-D-ribosylamino)pyrimidin-4(3H)-one + 2 Orthophosphate (R00425, EC 3.5.4.25). Catalysed by GTP cyclohydrolase II: ribA (Q8Z05_16190); 3,4-dihydroxy 2-butanone 4-phosphate synthase / GTP cyclohydrolase II: ribB (Q8Z05_16185).
* 7,8-Dihydroneopterin => 7,8-Dihydroxanthopterin. 7,8-Dihydroneopterin + Oxygen <=> 7,8-Dihydroxanthopterin + Formate + Glycolaldehyde (R11037, EC 1.13.11.81). Catalysed by 7,8-dihydroneopterin aldolase/epimerase/oxygenase: folB.
* 7,8-Dihydroneopterin <=> 7,8-Dihydromonapterin (R11073, EC 5.1.99.8). Catalysed by 7,8-dihydroneopterin aldolase/epimerase/oxygenase: folB.
* Dihydrofolate <=> Folate. Dihydrofolate + NAD+ <=> Folate + NADH + H+ (R02235, EC 1.5.1.3). Catalysed by dihydrofolate reductase: Q8Z05_01975.
* Folate => Tetrahydrofolate. Tetrahydrofolate + 2 NAD+ <=> Folate + 2 NADH + 2 H+ (R00937, EC 1.5.1.3). Catalysed by dihydrofolate reductase: Q8Z05_01975.
* Tetrahydrofolate <=> THF-L-glutamate. ATP + Tetrahydrofolate + L-Glutamate <=> ADP + Orthophosphate + THF-L-glutamate (R00942, EC 6.3.2.17). Catalysed by dihydrofolate synthase / folylpolyglutamate synthase: Q8Z05_20125.
* Folate => Tetrahydrofolate. Tetrahydrofolate + 2 NADP+ <=> Folate + 2 NADPH + 2 H+ (R00940, EC 1.5.1.3). Catalysed by dihydrofolate reductase: Q8Z05_01975.
* Dihydrofolate <=> Folate. Dihydrofolate + NADP+ <=> Folate + NADPH + H+ (R02236, EC 1.5.1.3). Catalysed by dihydrofolate reductase: Q8Z05_01975.
* 4a-Hydroxytetrahydrobiopterin => Dihydrobiopterin. 4a-Hydroxytetrahydrobiopterin <=> Dihydrobiopterin + H2O (R04734, EC 4.2.1.96). Catalysed by 4a-hydroxytetrahydrobiopterin dehydratase: Q8Z05_00760.
* 7,8-Dihydrobiopterin => Tetrahydrobiopterin. Tetrahydrobiopterin + NADP+ <=> 7,8-Dihydrobiopterin + NADPH + H+ (R11765, EC 1.5.1.3). Catalysed by dihydrofolate reductase: Q8Z05_01975.
* Chorismate => 4-Amino-4-deoxychorismate. Chorismate + L-Glutamine <=> 4-Amino-4-deoxychorismate + L-Glutamate (R01716, EC 2.6.1.85). Catalysed by para-aminobenzoate synthetase component II: Q8Z05_08020; para-aminobenzoate synthetase: Q8Z05_06315.
* 4-Amino-4-deoxychorismate => 4-Aminobenzoate. 4-Amino-4-deoxychorismate <=> 4-Aminobenzoate + Pyruvate (R05553, EC 4.1.3.38). Catalysed by 4-amino-4-deoxychorismate lyase: Q8Z05_06325.
* THF-polyglutamate <=> THF-polyglutamate. ATP + THF-polyglutamate(n) + L-Glutamate <=> ADP + Orthophosphate + THF-polyglutamate(n+1) (R04241, EC 6.3.2.17). Catalysed by dihydrofolate synthase / folylpolyglutamate synthase: Q8Z05_20125.

[Compounds on the reference map, across all species]
GTP; Tetrahydrofolate; 5-Phospho-alpha-D-ribose 1-diphosphate; 4-Hydroxybenzoate; Chorismate; Glycolaldehyde; Dihydrobiopterin; Tetrahydrobiopterin; Dihydrofolate; Folate; 4-Aminobenzoate; Sepiapterin; Dihydropteroate; 5,6,7,8-Tetrahydromethanopterin; 6-(Hydroxymethyl)-7,8-dihydropterin; 2,5-Diamino-6-(5-phospho-D-ribosylamino)pyrimidin-4(3H)-one; Pyrimidodiazepine; 7,8-Dihydrobiopterin; THF-polyglutamate; 6-Pyruvoyltetrahydropterin; 6-Lactoyl-5,6,7,8-tetrahydropterin; 6-Hydroxymethyl-7,8-dihydropterin diphosphate; 7,8-Dihydroneopterin; 7,8-Dihydroneopterin 3'-triphosphate; Formamidopyrimidine nucleoside triphosphate; 2,5-Diaminopyrimidine nucleoside triphosphate; Molybdopterin; Dihydroneopterin phosphate; Neopterin; 7,8-Dihydromethanopterin; 2,5-Diamino-6-(5'-triphosphoryl-3',4'-trihydroxy-2'-oxopentyl)-amino-4-oxopyrimidine; Biopterin; THF-L-glutamate; 4-Amino-4-deoxychorismate; 4a-Hydroxytetrahydrobiopterin; 7-Cyano-7-carbaguanine; 7-Aminomethyl-7-carbaguanine; Molybdoenzyme molybdenum cofactor; Precursor Z; Tetrahydrosarcinapterin; Adenylated molybdopterin; Guanylyl molybdenum cofactor; 6-Carboxy-5,6,7,8-tetrahydropterin; 7-Carboxy-7-carbaguanine; L-threo-Tetrahydrobiopterin; 4-(beta-D-Ribofuranosyl)aniline 5'-phosphate; N-[(7,8-Dihydropterin-6-yl)methyl]-4-(beta-D-ribofuranosyl)aniline 5'-phosphate; 7,8-Dihydroneopterin 2'-phosphate; 7,8-Dihydroneopterin 2',3'-cyclic phosphate; 5,6,7,8-Tetrahydromonapterin; 7,8-Dihydromonapterin; 7,8-Dihydroxanthopterin; 7,8-Dihydromonapterin 3'-triphosphate; 4-(beta-D-Ribofuranosyl)phenol 5'-phosphate; (8S)-3',8-Cyclo-7,8-dihydroguanosine 5'-triphosphate; Cytidylyl molybdenum cofactor; Thio-molybdenum cofactor; 6-(1'-Hydroxy-2'-oxopropyl)-tetrahydropterin

Name of this pathway: Folate biosynthesis - Arthrobacter oryzae
KEGG pathway aod00790
Class: Metabolism > Metabolism of cofactors and vitamins

[Modules complete in this genome]
* Tetrahydrofolate biosynthesis, GTP => THF (M00126)

[Related pathways]
* Purine metabolism; Benzoate degradation; Phenylalanine, tyrosine and tryptophan biosynthesis; One carbon pool by folate; Methane metabolism
